Myo-inositol biosynthesis in Scleropages formosus

Class: Polyol metabolism. Proteins placed by automatic annotation (unreviewed entries).

Sub-pathway: myo-inositol from D-glucose 6-phosphate
Step 1 of 2: inositol-3-phosphate synthase (EC 5.5.1.4). Genes: ISYNA1 (A0A8C9U712)
  D-glucose 6-phosphate = 1D-myo-inositol 3-phosphate [RHEA:10716]
Step 2 of 2: inositol-phosphate phosphatase (EC 3.1.3.25). Genes: impa2 (A0A8C9RT78), IMPA1 (A0A8C9S8J6)
  a myo-inositol phosphate + H2O = myo-inositol + phosphate [RHEA:24056]
Step 2 of 2: inositol-phosphate phosphatase (EC 3.1.3.25); D-galactose 1-phosphate phosphatase (EC 3.1.3.94). Genes: LOC108937499 (A0A8C9THZ5)
  a myo-inositol phosphate + H2O = myo-inositol + phosphate [RHEA:24056]
  1D-myo-inositol 6-phosphate + H2O = myo-inositol + phosphate [RHEA:44160]
  glycerol 2-phosphate + H2O = glycerol + phosphate [RHEA:13105]
  1D-myo-inositol 4-phosphate + H2O = myo-inositol + phosphate [RHEA:30735]
  adenosine 2'-phosphate + H2O = adenosine + phosphate [RHEA:37343]
  1D-myo-inositol 5-phosphate + H2O = myo-inositol + phosphate [RHEA:44156]
  1D-myo-inositol 1-phosphate + H2O = myo-inositol + phosphate [RHEA:27670]
  alpha-D-glucose 1-phosphate + H2O = D-glucose + phosphate [RHEA:19933]
  1D-myo-inositol 3-phosphate + H2O = myo-inositol + phosphate [RHEA:30739]
  1D-myo-inositol 2-phosphate + H2O = myo-inositol + phosphate [RHEA:44152]
  alpha-D-galactose 1-phosphate + H2O = D-galactose + phosphate [RHEA:29315]
  beta-D-fructose 1-phosphate + H2O = D-fructose + phosphate [RHEA:35603]
  scyllo-inositol 1-phosphate + H2O = scyllo-inositol + phosphate [RHEA:82131]
  D-glucose 6-phosphate + H2O = D-glucose + phosphate [RHEA:16689]
